Organism: Pterulicium gracile. Proteins placed by automatic annotation (unreviewed entries).

Member: purine-nucleoside phosphorylase (EC 2.4.2.1). Genes: BDV98DRAFT_531314 (A0A5C3QJ08)
  a purine D-ribonucleoside + phosphate = a purine nucleobase + alpha-D-ribose 1-phosphate [RHEA:19805]
Other members. Genes: BDV98DRAFT_537728 (A0A5C3Q2P6)

Pathway: purine nucleoside salvage (purine metabolism) in Pterulicium gracile.
